# Arginine and proline metabolism - Morganella morganii
KEGG pathway mmk00330
Organism: Morganella morganii (Prokaryotes > Bacteria > Enterobacteria > Morganella)
Derived from the reference map by orthology, which does not show that the pathway is active here.
Class: Metabolism > Amino acid metabolism

Proline biosynthesis, glutamate => proline (module M00015, complete in this genome)
1) L-Glutamate => L-Glutamyl 5-phosphate. ATP + L-Glutamate <=> ADP + L-Glutamyl 5-phosphate (R00239, EC 2.7.2.11). Catalysed by glutamate 5-kinase: MU9_1283.
2) L-Glutamyl 5-phosphate => L-Glutamate 5-semialdehyde. L-Glutamate 5-semialdehyde + Orthophosphate + NADP+ <=> L-Glutamyl 5-phosphate + NADPH + H+ (R03313, EC 1.2.1.41). Catalysed by glutamate-5-semialdehyde dehydrogenase: MU9_1284.
3) L-Glutamate 5-semialdehyde <=> (S)-1-Pyrroline-5-carboxylate. L-Glutamate 5-semialdehyde <=> (S)-1-Pyrroline-5-carboxylate + H2O (R03314). Non-enzymatic.
4) (S)-1-Pyrroline-5-carboxylate <=> L-Proline. L-Proline + NADP+ <=> (S)-1-Pyrroline-5-carboxylate + NADPH + H+ (R01251, EC 1.5.1.2). Catalysed by pyrroline-5-carboxylate reductase: MU9_2604.

Proline degradation, proline => glutamate (module M00970, complete in this genome)
1) L-Proline => (S)-1-Pyrroline-5-carboxylate. L-Proline + Quinone <=> (S)-1-Pyrroline-5-carboxylate + Hydroquinone (R01253, EC 1.5.5.2). Catalysed by RHH-type transcriptional regulator, proline utilization regulon repressor / proline dehydrogenase / delta 1-pyrroline-5-carboxylate dehydrogenase: MU9_1818.
2) (S)-1-Pyrroline-5-carboxylate <=> L-Glutamate 5-semialdehyde. L-Glutamate 5-semialdehyde <=> (S)-1-Pyrroline-5-carboxylate + H2O (R03314). Non-enzymatic.
3) L-Glutamate 5-semialdehyde => L-Glutamate. L-Glutamate 5-semialdehyde + NADP+ + H2O <=> L-Glutamate + NADPH + H+ (R13148, EC 1.2.1.88). Catalysed by RHH-type transcriptional regulator, proline utilization regulon repressor / proline dehydrogenase / delta 1-pyrroline-5-carboxylate dehydrogenase: MU9_1818.

Polyamine biosynthesis, arginine => agmatine => putrescine => spermidine (module M00133, partly present)
1) L-Arginine => Agmatine. L-Arginine <=> Agmatine + CO2 (R00566, EC 4.1.1.19). Catalysed by arginine decarboxylase: MU9_3095.
2) Agmatine => Putrescine. Agmatine + H2O <=> Putrescine + Urea (R01157, EC 3.5.3.11). Catalysed by agmatinase: MU9_3094.
3) New starting compound: S-Adenosyl-L-methionine => S-Adenosylmethioninamine. Reaction R00178. No gene is listed for this step.
4) S-Adenosylmethioninamine + Putrescine => Spermidine. Reaction R01920. No gene is listed for this step.

Further reactions
- N4-Acetylaminobutanal => 4-Acetamidobutanoate. N4-Acetylaminobutanal + NAD+ + H2O <=> 4-Acetamidobutanoate + NADH + H+ (R05050, EC 1.2.1.3). Catalysed by aldehyde dehydrogenase (NAD+): MU9_76.
- (S)-1-Pyrroline-5-carboxylate <=> L-Proline. L-Proline + NAD+ <=> (S)-1-Pyrroline-5-carboxylate + NADH + H+ (R01248, EC 1.5.1.2). Catalysed by pyrroline-5-carboxylate reductase: MU9_2604.
- L-Ornithine => Putrescine. L-Ornithine <=> Putrescine + CO2 (R00670, EC 4.1.1.17). Catalysed by ornithine decarboxylase: MU9_1600, MU9_3006.
- 4-Aminobutyraldehyde => 4-Aminobutanoate. 4-Aminobutyraldehyde + NADP+ + H2O <=> 4-Aminobutanoate + NADPH + H+ (R01986, EC 1.2.1.3). Catalysed by aldehyde dehydrogenase (NAD+): MU9_76.
- 4-Aminobutyraldehyde => 4-Aminobutanoate. 4-Aminobutyraldehyde + NAD+ + H2O <=> 4-Aminobutanoate + NADH + H+ (R02549, EC 1.2.1.3). Catalysed by aldehyde dehydrogenase (NAD+): MU9_76.
- Putrescine => N-Acetylputrescine. Acetyl-CoA + Putrescine <=> CoA + N-Acetylputrescine (R01154, EC 2.3.1.57). Catalysed by diamine N-acetyltransferase: MU9_1493, MU9_2502.
- Creatinine <=> Creatine. Creatinine + H2O <=> Creatine (R01884, EC 3.5.2.10). Catalysed by creatinine amidohydrolase: MU9_1621.
- Creatinine => N-Methylhydantoin. Creatinine + H2O <=> N-Methylhydantoin + Ammonia (R02922, EC 3.5.4.21). Catalysed by cytosine/creatinine deaminase: MU9_1454.
- L-Glutamate 5-semialdehyde => L-Glutamate. L-Glutamate 5-semialdehyde + NAD+ + H2O <=> L-Glutamate + NADH + H+ (R00245, EC 1.2.1.88). Catalysed by RHH-type transcriptional regulator, proline utilization regulon repressor / proline dehydrogenase / delta 1-pyrroline-5-carboxylate dehydrogenase: MU9_1818.
- (S)-1-Pyrroline-5-carboxylate => L-Glutamate. (S)-1-Pyrroline-5-carboxylate + NAD+ + 2 H2O <=> L-Glutamate + NADH + H+ (R00707, EC 1.2.1.88). Catalysed by RHH-type transcriptional regulator, proline utilization regulon repressor / proline dehydrogenase / delta 1-pyrroline-5-carboxylate dehydrogenase: MU9_1818.
- L-1-Pyrroline-3-hydroxy-5-carboxylate => Hydroxyproline. Hydroxyproline + NAD+ <=> L-1-Pyrroline-3-hydroxy-5-carboxylate + NADH + H+ (R03291, EC 1.5.1.2). Catalysed by pyrroline-5-carboxylate reductase: MU9_2604.
- L-1-Pyrroline-3-hydroxy-5-carboxylate => Hydroxyproline. Hydroxyproline + NADP+ <=> L-1-Pyrroline-3-hydroxy-5-carboxylate + NADPH + H+ (R03293, EC 1.5.1.2). Catalysed by pyrroline-5-carboxylate reductase: MU9_2604.
- L-4-Hydroxyglutamate semialdehyde => L-erythro-4-Hydroxyglutamate. L-erythro-4-Hydroxyglutamate + NADH + H+ <=> L-4-Hydroxyglutamate semialdehyde + NAD+ + H2O (R05051, EC 1.2.1.88). Catalysed by RHH-type transcriptional regulator, proline utilization regulon repressor / proline dehydrogenase / delta 1-pyrroline-5-carboxylate dehydrogenase: MU9_1818.
- L-erythro-4-Hydroxyglutamate => (4R)-4-Hydroxy-2-oxoglutarate. L-erythro-4-Hydroxyglutamate + 2-Oxoglutarate <=> (4R)-4-Hydroxy-2-oxoglutarate + L-Glutamate (R05052, EC 2.6.1.1). Catalysed by aspartate aminotransferase: MU9_1551.
- L-1-Pyrroline-3-hydroxy-5-carboxylate => L-erythro-4-Hydroxyglutamate. L-1-Pyrroline-3-hydroxy-5-carboxylate + NAD+ + 2 H2O <=> L-erythro-4-Hydroxyglutamate + NADH + H+ (R04444, EC 1.2.1.88). Catalysed by RHH-type transcriptional regulator, proline utilization regulon repressor / proline dehydrogenase / delta 1-pyrroline-5-carboxylate dehydrogenase: MU9_1818.
- L-1-Pyrroline-3-hydroxy-5-carboxylate => L-erythro-4-Hydroxyglutamate. L-1-Pyrroline-3-hydroxy-5-carboxylate + NADP+ + 2 H2O <=> L-erythro-4-Hydroxyglutamate + NADPH + H+ (R04445, EC 1.2.1.88). Catalysed by RHH-type transcriptional regulator, proline utilization regulon repressor / proline dehydrogenase / delta 1-pyrroline-5-carboxylate dehydrogenase: MU9_1818.
- Peptide => L-Proline. Peptide + H2O <=> L-Proline + Peptide (R00135, EC 3.4.11.5). Catalysed by proline iminopeptidase: MU9_2197.

Modules complete in this genome
- Proline biosynthesis, glutamate => proline (M00015)
- Proline degradation, proline => glutamate (M00970)
